# Lipid metabolism > lipid trafficking > endoplasmic reticulum-plasma membrane lipid transfer > lipid transfer protein (ORP3a)

Organism: Elaeis guineensis
Source: MapMan bin assignment (PLAZA 5.0)

Genes assigned to this bin (3):
- p5.00_sc00069_p0051
- p5.00_sc02348_p0001
- p5.00_sc00099_p0034

Identifier: 5.8.1.1
Parent bin: Lipid metabolism > lipid trafficking > endoplasmic reticulum-plasma membrane lipid transfer
